MapMan bin: Coenzyme metabolism > chlorophyll metabolism > chlorophyll catabolism > chlorophyll b reductase complex > component NOL
Species: Marchantia polymorpha
Database: MapMan bin assignment (PLAZA 5.0)
Identifier: 7.13.2.4.2
Parent bin: Coenzyme metabolism > chlorophyll metabolism > chlorophyll catabolism > chlorophyll b reductase complex

Genes assigned to this bin (1):
- Mapoly0054s0037
